Pathway: Lysine biosynthesis - Desulfolutivibrio sulfodismutans
KEGG pathway dsd00300
Organism: Desulfolutivibrio sulfodismutans (Prokaryotes > Bacteria > Thermodesulfobacteriota > Desulfolutivibrio)
Projected from a reference pathway through KEGG orthologs, so not all of it need apply to this organism.
Class: Metabolism > Amino acid metabolism

## Lysine biosynthesis, DAP aminotransferase pathway, aspartate => lysine (module M00527, complete in this genome)
1) L-Aspartate => 4-Phospho-L-aspartate. ATP + L-Aspartate <=> ADP + 4-Phospho-L-aspartate (R00480, EC 2.7.2.4). Catalysed by aspartate kinase: GD606_07460.
2) 4-Phospho-L-aspartate => L-Aspartate 4-semialdehyde. L-Aspartate 4-semialdehyde + Orthophosphate + NADP+ <=> 4-Phospho-L-aspartate + NADPH + H+ (R02291, EC 1.2.1.11). Catalysed by aspartate-semialdehyde dehydrogenase: GD606_00605.
3) L-Aspartate 4-semialdehyde => (2S,4S)-4-Hydroxy-2,3,4,5-tetrahydrodipicolinate. L-Aspartate 4-semialdehyde + Pyruvate <=> (2S,4S)-4-Hydroxy-2,3,4,5-tetrahydrodipicolinate + H2O (R10147, EC 4.3.3.7). Catalysed by 4-hydroxy-tetrahydrodipicolinate synthase: GD606_17720.
4) (2S,4S)-4-Hydroxy-2,3,4,5-tetrahydrodipicolinate => 2,3,4,5-Tetrahydrodipicolinate. 2,3,4,5-Tetrahydrodipicolinate + NAD+ + H2O <=> (2S,4S)-4-Hydroxy-2,3,4,5-tetrahydrodipicolinate + NADH + H+ (R04198, EC 1.17.1.8). Catalysed by 4-hydroxy-tetrahydrodipicolinate reductase: GD606_01375. Alternatively: 2,3,4,5-Tetrahydrodipicolinate + NADP+ + H2O <=> (2S,4S)-4-Hydroxy-2,3,4,5-tetrahydrodipicolinate + NADPH + H+ (R04199, EC 1.17.1.8). Catalysed by 4-hydroxy-tetrahydrodipicolinate reductase: GD606_01375.
5) 2,3,4,5-Tetrahydrodipicolinate <=> LL-2,6-Diaminoheptanedioate. LL-2,6-Diaminoheptanedioate + 2-Oxoglutarate <=> 2,3,4,5-Tetrahydrodipicolinate + L-Glutamate + H2O (R07613, EC 2.6.1.83). Catalysed by LL-diaminopimelate aminotransferase: GD606_05025.
6) LL-2,6-Diaminoheptanedioate <=> meso-2,6-Diaminoheptanedioate (R02735, EC 5.1.1.7). Catalysed by diaminopimelate epimerase: GD606_12850.
7) meso-2,6-Diaminoheptanedioate => L-Lysine. meso-2,6-Diaminoheptanedioate <=> L-Lysine + CO2 (R00451, EC 4.1.1.20). Catalysed by diaminopimelate decarboxylase: lysA (GD606_01580).

## Lysine biosynthesis, succinyl-DAP pathway, aspartate => lysine (module M00016, partly present)
1) L-Aspartate => 4-Phospho-L-aspartate. Reaction R00480 (GD606_07460), as in step 1 of module M00527.
2) 4-Phospho-L-aspartate => L-Aspartate 4-semialdehyde. Reaction R02291 (GD606_00605), as in step 2 of module M00527.
3) L-Aspartate 4-semialdehyde => (2S,4S)-4-Hydroxy-2,3,4,5-tetrahydrodipicolinate. Reaction R10147 (GD606_17720), as in step 3 of module M00527.
4) (2S,4S)-4-Hydroxy-2,3,4,5-tetrahydrodipicolinate => 2,3,4,5-Tetrahydrodipicolinate. Reaction R04198 (GD606_01375), as in step 4 of module M00527. Alternatively: Reaction R04199 (GD606_01375), as in step 4 of module M00527.
5) 2,3,4,5-Tetrahydrodipicolinate => N-Succinyl-2-L-amino-6-oxoheptanedioate. Reaction R04365. No gene is listed for this step.
6) N-Succinyl-2-L-amino-6-oxoheptanedioate <=> N-Succinyl-LL-2,6-diaminoheptanedioate. N-Succinyl-LL-2,6-diaminoheptanedioate + 2-Oxoglutarate <=> N-Succinyl-2-L-amino-6-oxoheptanedioate + L-Glutamate (R04475, EC 2.6.1.17). Catalysed by acetylornithine/N-succinyldiaminopimelate aminotransferase: GD606_17340.
7) N-Succinyl-LL-2,6-diaminoheptanedioate => LL-2,6-Diaminoheptanedioate. N-Succinyl-LL-2,6-diaminoheptanedioate + H2O <=> Succinate + LL-2,6-Diaminoheptanedioate (R02734, EC 3.5.1.18). Catalysed by succinyl-diaminopimelate desuccinylase: GD606_07525.
8) LL-2,6-Diaminoheptanedioate <=> meso-2,6-Diaminoheptanedioate. Reaction R02735 (GD606_12850), as in step 6 of module M00527.
9) meso-2,6-Diaminoheptanedioate => L-Lysine. Reaction R00451 (lysA), as in step 7 of module M00527.

## Further reactions
- 2-Oxoadipate <=> L-2-Aminoadipate. L-2-Aminoadipate + 2-Oxoglutarate <=> 2-Oxoadipate + L-Glutamate (R01939, EC 2.6.1.39). Catalysed by 2-aminoadipate transaminase: GD606_07985.
- meso-2,6-Diaminoheptanedioate => UDP-N-acetylmuramoyl-L-alanyl-gamma-D-glutamyl-meso-2,6-diaminopimelate. ATP + UDP-N-acetylmuramoyl-L-alanyl-D-glutamate + meso-2,6-Diaminoheptanedioate <=> ADP + Orthophosphate + UDP-N-acetylmuramoyl-L-alanyl-gamma-D-glutamyl-meso-2,6-diaminopimelate (R02788, EC 6.3.2.13). Catalysed by UDP-N-acetylmuramoyl-L-alanyl-D-glutamate--2,6-diaminopimelate ligase: GD606_08510.
- UDP-N-acetylmuramoyl-L-alanyl-gamma-D-glutamyl-meso-2,6-diaminopimelate => UDP-N-acetylmuramoyl-L-alanyl-D-glutamyl-6-carboxy-L-lysyl-D-alanyl-D-alanine. ATP + UDP-N-acetylmuramoyl-L-alanyl-gamma-D-glutamyl-meso-2,6-diaminopimelate + D-Alanyl-D-alanine <=> ADP + Orthophosphate + UDP-N-acetylmuramoyl-L-alanyl-D-glutamyl-6-carboxy-L-lysyl-D-alanyl-D-alanine (R04617, EC 6.3.2.10). Catalysed by UDP-N-acetylmuramoyl-tripeptide--D-alanyl-D-alanine ligase: murF (GD606_08505).
- L-Homoserine <=> L-Aspartate 4-semialdehyde. L-Homoserine + NAD+ <=> L-Aspartate 4-semialdehyde + NADH + H+ (R01773, EC 1.1.1.3). Catalysed by homoserine dehydrogenase: GD606_04425.
- L-Homoserine <=> L-Aspartate 4-semialdehyde. L-Homoserine + NADP+ <=> L-Aspartate 4-semialdehyde + NADPH + H+ (R01775, EC 1.1.1.3). Catalysed by homoserine dehydrogenase: GD606_04425.

## Compounds on the reference map, across all species
Acetyl-CoA; 2-Oxoglutarate; L-Lysine; L-Aspartate; L-Homoserine; 2-Oxoadipate; L-Aspartate 4-semialdehyde; N6-(L-1,3-Dicarboxypropyl)-L-lysine; LL-2,6-Diaminoheptanedioate; meso-2,6-Diaminoheptanedioate; L-2-Aminoadipate; (R)-2-Hydroxybutane-1,2,4-tricarboxylate; 4-Phospho-L-aspartate; L-2-Amino-6-oxoheptanedioate; 2,3,4,5-Tetrahydrodipicolinate; (Z)-But-1-ene-1,2,4-tricarboxylate; L-2-Aminoadipate 6-semialdehyde; N6-Acetyl-LL-2,6-diaminoheptanedioate; N-Succinyl-LL-2,6-diaminoheptanedioate; N-Succinyl-2-L-amino-6-oxoheptanedioate; UDP-N-acetylmuramoyl-L-alanyl-gamma-D-glutamyl-meso-2,6-diaminopimelate; UDP-N-acetylmuramoyl-L-alanyl-D-glutamyl-6-carboxy-L-lysyl-D-alanyl-D-alanine; alpha-Aminoadipoyl-S-acyl enzyme; N-Acetyl-L-2-amino-6-oxopimelate; L-2-Aminoadipate adenylate; Homoisocitrate; L-Pyrrolysine; LysW-gamma-L-alpha-aminoadipate; LysW-gamma-L-alpha-aminoadipyl 6-phosphate; LysW-gamma-L-alpha-aminoadipate 6-semialdehyde; LysW-gamma-L-lysine; (2S,4S)-4-Hydroxy-2,3,4,5-tetrahydrodipicolinate; (2R,3R)-3-Methylornithine; (2R,3R)-3-Methylornithinyl-N6-lysine; (2R,3R)-3-Methylglutamyl-5-semialdehyde-N6-lysine

## Modules complete in this genome
- Lysine biosynthesis, DAP aminotransferase pathway, aspartate => lysine (M00527)

## Related pathways
- Glycolysis / Gluconeogenesis; Citrate cycle (TCA cycle); Alanine, aspartate and glutamate metabolism; Glycine, serine and threonine metabolism; Lysine degradation; Peptidoglycan biosynthesis; Pyruvate metabolism
